Pathway: Valine, leucine and isoleucine biosynthesis - Burkholderia oklahomensis EO147
KEGG pathway bok00290
Organism: Burkholderia oklahomensis EO147 (Prokaryotes > Bacteria > Betaproteobacteria > Burkholderia)
Derived from the reference map by orthology, which does not show that the pathway is active here.
Class: Metabolism > Amino acid metabolism

Valine/isoleucine biosynthesis, pyruvate => valine / 2-oxobutanoate => isoleucine (module M00019, complete in this genome):
1. Pyruvate => (S)-2-Acetolactate. (S)-2-Acetolactate + CO2 <=> 2 Pyruvate (R00226, EC 2.2.1.6). Catalysed by acetolactate synthase I/II/III large subunit: DM82_3092, DM82_4491, DM82_5075, DM82_6168, ilvB (DM82_609); acetolactate synthase I/III small subunit: ilvN (DM82_610).
2. (S)-2-Acetolactate <=> 3-Hydroxy-3-methyl-2-oxobutanoic acid (R05071, EC 1.1.1.86). Catalysed by ketol-acid reductoisomerase: DM82_4310, ilvC (DM82_611).
3. 3-Hydroxy-3-methyl-2-oxobutanoic acid <=> (R)-2,3-Dihydroxy-3-methylbutanoate. (R)-2,3-Dihydroxy-3-methylbutanoate + NADP+ <=> 3-Hydroxy-3-methyl-2-oxobutanoic acid + NADPH + H+ (R04440, EC 1.1.1.86). Catalysed by ketol-acid reductoisomerase: DM82_4310, ilvC.
Alternative to steps 2-3: (S)-2-Acetolactate => (R)-2,3-Dihydroxy-3-methylbutanoate. (R)-2,3-Dihydroxy-3-methylbutanoate + NADP+ <=> (S)-2-Acetolactate + NADPH + H+ (R04439, EC 1.1.1.86). Catalysed by ketol-acid reductoisomerase: DM82_4310, ilvC.
4. (R)-2,3-Dihydroxy-3-methylbutanoate => 3-Methyl-2-oxobutanoic acid. (R)-2,3-Dihydroxy-3-methylbutanoate <=> 3-Methyl-2-oxobutanoic acid + H2O (R04441, EC 4.2.1.9). Catalysed by dihydroxy-acid dehydratase: ilvD (DM82_402).
5. 3-Methyl-2-oxobutanoic acid => L-Valine. L-Valine + 2-Oxoglutarate <=> 3-Methyl-2-oxobutanoic acid + L-Glutamate (R01214, EC 2.6.1.42). Catalysed by branched-chain amino acid aminotransferase: ilvE (DM82_186), ilvE (DM82_6082).
6. New starting compound: 2-Oxobutanoate => (S)-2-Aceto-2-hydroxybutanoate. Pyruvate + 2-Oxobutanoate <=> (S)-2-Aceto-2-hydroxybutanoate + CO2 (R08648, EC 2.2.1.6). Catalysed by acetolactate synthase I/II/III large subunit: DM82_3092, DM82_4491, DM82_5075, DM82_6168, ilvB; acetolactate synthase I/III small subunit: ilvN.
7. (S)-2-Aceto-2-hydroxybutanoate <=> (R)-3-Hydroxy-3-methyl-2-oxopentanoate (R05069, EC 1.1.1.86). Catalysed by ketol-acid reductoisomerase: DM82_4310, ilvC.
8. (R)-3-Hydroxy-3-methyl-2-oxopentanoate <=> (R)-2,3-Dihydroxy-3-methylpentanoate. (R)-2,3-Dihydroxy-3-methylpentanoate + NADP+ <=> (R)-3-Hydroxy-3-methyl-2-oxopentanoate + NADPH + H+ (R05068, EC 1.1.1.86). Catalysed by ketol-acid reductoisomerase: DM82_4310, ilvC.
9. (R)-2,3-Dihydroxy-3-methylpentanoate => (S)-3-Methyl-2-oxopentanoic acid. (R)-2,3-Dihydroxy-3-methylpentanoate <=> (S)-3-Methyl-2-oxopentanoic acid + H2O (R05070, EC 4.2.1.9). Catalysed by dihydroxy-acid dehydratase: ilvD.
10. (S)-3-Methyl-2-oxopentanoic acid => L-Isoleucine. L-Isoleucine + 2-Oxoglutarate <=> (S)-3-Methyl-2-oxopentanoic acid + L-Glutamate (R02199, EC 2.6.1.42). Catalysed by branched-chain amino acid aminotransferase: ilvE.

Leucine biosynthesis, 2-oxoisovalerate => 2-oxoisocaproate (module M00432, complete in this genome):
1. 3-Methyl-2-oxobutanoic acid + Acetyl-CoA => alpha-Isopropylmalate. alpha-Isopropylmalate + CoA <=> Acetyl-CoA + 3-Methyl-2-oxobutanoic acid + H2O (R01213, EC 2.3.3.13). Catalysed by 2-isopropylmalate synthase: leuA (DM82_3723), leuA (DM82_614).
2. alpha-Isopropylmalate <=> (2R,3S)-3-Isopropylmalate. alpha-Isopropylmalate <=> 2-Isopropylmaleate + H2O (R03968, EC 4.2.1.33). Catalysed by 3-isopropylmalate/(R)-2-methylmalate dehydratase large subunit: leuC (DM82_5955); 3-isopropylmalate/(R)-2-methylmalate dehydratase small subunit: leuD (DM82_5954). Then: (2R,3S)-3-Isopropylmalate <=> 2-Isopropylmaleate + H2O (R04001, EC 4.2.1.33). Catalysed by 3-isopropylmalate/(R)-2-methylmalate dehydratase large subunit: leuC; 3-isopropylmalate/(R)-2-methylmalate dehydratase small subunit: leuD.
3. (2R,3S)-3-Isopropylmalate => 4-Methyl-2-oxopentanoate. (2R,3S)-3-Isopropylmalate + NAD+ <=> (2S)-2-Isopropyl-3-oxosuccinate + NADH + H+ (R04426, EC 1.1.1.85). Catalysed by 3-isopropylmalate dehydrogenase: leuB (DM82_5953). Then: 4-Methyl-2-oxopentanoate + CO2 <=> (2S)-2-Isopropyl-3-oxosuccinate (R01652). Non-enzymatic.

Isoleucine biosynthesis, pyruvate => 2-oxobutanoate (module M00535, partly present):
1. Pyruvate => (R)-2-Methylmalate. Reaction R07399. No gene is listed for this step.
2. (R)-2-Methylmalate => 2-Methylmaleate. (R)-2-Methylmalate <=> 2-Methylmaleate + H2O (R03896, EC 4.2.1.35). Catalysed by 3-isopropylmalate/(R)-2-methylmalate dehydratase large subunit: leuC; 3-isopropylmalate/(R)-2-methylmalate dehydratase small subunit: leuD.
3. 2-Methylmaleate => D-erythro-3-Methylmalate. 2-Methylmaleate + H2O <=> D-erythro-3-Methylmalate (R03898, EC 4.2.1.35). Catalysed by 3-isopropylmalate/(R)-2-methylmalate dehydratase large subunit: leuC; 3-isopropylmalate/(R)-2-methylmalate dehydratase small subunit: leuD.
4. D-erythro-3-Methylmalate => 2-Oxobutanoate. 2-Oxobutanoate + CO2 + NADH + H+ <=> D-erythro-3-Methylmalate + NAD+ (R00994, EC 1.1.1.85). Catalysed by 3-isopropylmalate dehydrogenase: leuB.

Further reactions:
L-Threonine => 2-Oxobutanoate. L-Threonine <=> 2-Oxobutanoate + Ammonia (R00996, EC 4.3.1.19). Catalysed by threonine dehydratase: psdht (DM82_1653), ilvA (DM82_5441), ilvA (DM82_61).
3-Methyl-2-oxobutanoic acid <=> L-Valine. L-Valine + Pyruvate <=> 3-Methyl-2-oxobutanoic acid + L-Alanine (R01215, EC 2.6.1.66). Catalysed by alanine-synthesizing transaminase: DM82_1536.
L-Leucine <=> 4-Methyl-2-oxopentanoate. L-Leucine + 2-Oxoglutarate <=> 4-Methyl-2-oxopentanoate + L-Glutamate (R01090, EC 2.6.1.42). Catalysed by branched-chain amino acid aminotransferase: ilvE.

Modules complete in this genome:
Valine/isoleucine biosynthesis, pyruvate => valine / 2-oxobutanoate => isoleucine (M00019)
Isoleucine biosynthesis, threonine => 2-oxobutanoate => isoleucine (M00570)
Leucine biosynthesis, 2-oxoisovalerate => 2-oxoisocaproate (M00432)
